CTP biosynthesis via de novo pathway in Torulaspora globosa

Class: Pyrimidine metabolism. Proteins placed by automatic annotation (unreviewed entries).

Sub-pathway: CTP from UDP
Step 2 of 2: CTP synthase (glutamine hydrolyzing) (EC 6.3.4.2). Genes: HG536_0B03830 (A0A7G3ZDD3), HG537_0B03790 (A0A7H9HRR1)
  UTP + L-glutamine + ATP + H2O = CTP + L-glutamate + ADP + phosphate + 2 H(+) [RHEA:26426]
